L-serine biosynthesis in Natronobacterium lacisalsi AJ5

Class: Amino-acid biosynthesis. Proteins placed by automatic annotation (unreviewed entries).

Sub-pathway: L-serine from 3-phospho-D-glycerate
Step 1 of 3: phosphoglycerate dehydrogenase (EC 1.1.1.95). Genes: C445_08789 (M0LJG0)
  (2R)-3-phosphoglycerate + NAD(+) = 3-phosphooxypyruvate + NADH + H(+) [RHEA:12641]

Not placed at a step:
Other members. Genes: C445_08809 (M0LJR7)
